EMBL GEMs Sulfurospirillum deleyianum DSM 6946: Glutamate metabolism
Organism: Sulfurospirillum deleyianum DSM 6946
6 reactions and 8 genes.
The model file names no subsystems; reactions are grouped by the subsystem or pathway that their identifiers have in BiGG, VMH, KEGG or MetaCyc, so a group may be only a fragment of its pathway.

- L-Glutamine + H2O → L-Glutamate + Ammonium in the periplasm. Glutaminase (EC 6.3.5.5), encoded by WP_012857765.1 or WP_041666316.1.
- ATP + L-Glutamate + Ammonium → ADP + L-Glutamine + H+ + Phosphate in the cytosol. Glutamine synthetase (EC 6.3.1.2), encoded by WP_012857426.1.
- L-Glutamine + H2O → L-Glutamate + Ammonium in the cytosol. Glutaminase (EC 6.3.5.5), encoded by WP_012857765.1 or WP_041666316.1 or WP_041666357.1.
- L-Glutamate + H+ → 4-Aminobutanoate + CO2 in the cytosol. Glutamate Decarboxylase (EC 4.1.1.15), encoded by WP_012857060.1.
- L-Glutamate + H2O + NADP+ ⇌ 2-Oxoglutarate + H+ + NADPH + Ammonium in the cytosol. Glutamate dehydrogenase (NADP) (EC 1.4.1.4), encoded by WP_012857946.1.
- 2-Oxoglutarate + L-Glutamine + H+ + NADPH → 2 L-Glutamate + NADP+ in the cytosol. Glutamate synthase (NADPH) (EC 1.4.1.13), encoded by WP_012856332.1 and WP_012856333.1.